Organism: Salmo trutta. Proteins placed by automatic annotation (unreviewed entries).

Member: L-serine-phosphatidylethanolamine phosphatidyltransferase (EC 2.7.8.29). Genes: PTDSS1 (A0A674CJP9)
  a 1,2-diacyl-sn-glycero-3-phosphoethanolamine + L-serine = a 1,2-diacyl-sn-glycero-3-phospho-L-serine + ethanolamine [RHEA:27606]
Member: L-serine-phosphatidylethanolamine phosphatidyltransferase (EC 2.7.8.29). Genes: PTDSS2 (A0A673WW00)
  a 1,2-diacyl-sn-glycero-3-phosphoethanolamine + L-serine = a 1,2-diacyl-sn-glycero-3-phospho-L-serine + ethanolamine [RHEA:27606]
  1-hexadecanoyl-2-(9Z-octadecenoyl)-sn-glycero-3-phosphoethanolamine + L-serine = 1-hexadecanoyl-2-(9Z-octadecenoyl)-sn-glycero-3-phospho-L-serine + ethanolamine [RHEA:41484]
  1-(1Z-octadecenyl)-2-(5Z,8Z,11Z,14Z- eicosatetraenoyl)-sn-glycero-3-phosphoethanolamine + L-serine = 1-(1Z-octadecenyl)-2-(5Z,8Z,11Z,14Z-eicosatetraenoyl)-sn-glycero-3-phospho-L-serine + ethanolamine [RHEA:41604]
  1-octadecanoyl-2-(4Z,7Z,10Z,13Z,16Z,19Z-docosahexaenoyl)-sn-glycero-3-phosphoethanolamine + L-serine = 1-octadecanoyl-2-(4Z,7Z,10Z,13Z,16Z,19Z-docosahexaenoyl)-sn-glycero-3-phosphoserine + ethanolamine [RHEA:41492]
  1-hexadecanoyl-2-(4Z,7Z,10Z,13Z,16Z,19Z-docosahexaenoyl)-sn-glycero-3-phosphoethanolamine + L-serine = 1-hexadecanoyl-2-(4Z,7Z,10Z,13Z,16Z,19Z-docosahexaenoyl)-sn-glycero-3-phosphoserine + ethanolamine [RHEA:41488]
  1-(1Z-octadecenyl)-2-(9Z-octadecenoyl)-sn-glycero-3-phosphoethanolamine + L-serine = 1-(1Z-octadecenyl)-2-(9Z-octadecenoyl)-sn-glycero-3-phospho-L-serine + ethanolamine [RHEA:41600]
  1-octadecanoyl-2-(5Z,8Z,11Z,14Z)-eicosatetraenoyl-sn-glycero-3-phosphoethanolamine + L-serine = 1-octadecanoyl-2-(5Z,8Z,11Z,14Z)-eicosatetraenoyl-sn-glycero-3-phosphoserine + ethanolamine [RHEA:41500]
  1-octadecanoyl-2-(9Z-octadecenoyl)-sn-glycero-3-phosphoethanolamine + L-serine = 1-octadecanoyl-2-(9Z-octadecenoyl)-sn-glycero-3-phospho-L-serine + ethanolamine [RHEA:40795]
  1-(1Z-octadecenyl)-2-(4Z,7Z,10Z,13Z,16Z,19Z-docosahexaenoyl)-sn-glycero-3-phosphoethanolamine + L-serine = 1-(1Z-octadecenyl)-2-(4Z,7Z,10Z,13Z,16Z,19Z-docosahexaenoyl)-sn-glycero-3-phospho-L-serine + ethanolamine [RHEA:41496]
Member: L-serine-phosphatidylethanolamine phosphatidyltransferase (EC 2.7.8.29). Genes: PTDSS2 (A0A673WLL7)
  a 1,2-diacyl-sn-glycero-3-phosphoethanolamine + L-serine = a 1,2-diacyl-sn-glycero-3-phospho-L-serine + ethanolamine [RHEA:27606]
  1-hexadecanoyl-2-(4Z,7Z,10Z,13Z,16Z,19Z-docosahexaenoyl)-sn-glycero-3-phosphoethanolamine + L-serine = 1-hexadecanoyl-2-(4Z,7Z,10Z,13Z,16Z,19Z-docosahexaenoyl)-sn-glycero-3-phosphoserine + ethanolamine [RHEA:41488]
  1-octadecanoyl-2-(9Z-octadecenoyl)-sn-glycero-3-phosphoethanolamine + L-serine = 1-octadecanoyl-2-(9Z-octadecenoyl)-sn-glycero-3-phospho-L-serine + ethanolamine [RHEA:40795]
  1-octadecanoyl-2-(5Z,8Z,11Z,14Z)-eicosatetraenoyl-sn-glycero-3-phosphoethanolamine + L-serine = 1-octadecanoyl-2-(5Z,8Z,11Z,14Z)-eicosatetraenoyl-sn-glycero-3-phosphoserine + ethanolamine [RHEA:41500]
  1-octadecanoyl-2-(4Z,7Z,10Z,13Z,16Z,19Z-docosahexaenoyl)-sn-glycero-3-phosphoethanolamine + L-serine = 1-octadecanoyl-2-(4Z,7Z,10Z,13Z,16Z,19Z-docosahexaenoyl)-sn-glycero-3-phosphoserine + ethanolamine [RHEA:41492]
  1-(1Z-octadecenyl)-2-(9Z-octadecenoyl)-sn-glycero-3-phosphoethanolamine + L-serine = 1-(1Z-octadecenyl)-2-(9Z-octadecenoyl)-sn-glycero-3-phospho-L-serine + ethanolamine [RHEA:41600]
  1-(1Z-octadecenyl)-2-(4Z,7Z,10Z,13Z,16Z,19Z-docosahexaenoyl)-sn-glycero-3-phosphoethanolamine + L-serine = 1-(1Z-octadecenyl)-2-(4Z,7Z,10Z,13Z,16Z,19Z-docosahexaenoyl)-sn-glycero-3-phospho-L-serine + ethanolamine [RHEA:41496]
  1-(1Z-octadecenyl)-2-(5Z,8Z,11Z,14Z- eicosatetraenoyl)-sn-glycero-3-phosphoethanolamine + L-serine = 1-(1Z-octadecenyl)-2-(5Z,8Z,11Z,14Z-eicosatetraenoyl)-sn-glycero-3-phospho-L-serine + ethanolamine [RHEA:41604]
  1-hexadecanoyl-2-(9Z-octadecenoyl)-sn-glycero-3-phosphoethanolamine + L-serine = 1-hexadecanoyl-2-(9Z-octadecenoyl)-sn-glycero-3-phospho-L-serine + ethanolamine [RHEA:41484]
Member: L-serine-phosphatidylethanolamine phosphatidyltransferase (EC 2.7.8.29). Genes: PTDSS2 (A0A673WLT6)
  a 1,2-diacyl-sn-glycero-3-phosphoethanolamine + L-serine = a 1,2-diacyl-sn-glycero-3-phospho-L-serine + ethanolamine [RHEA:27606]
  1-hexadecanoyl-2-(4Z,7Z,10Z,13Z,16Z,19Z-docosahexaenoyl)-sn-glycero-3-phosphoethanolamine + L-serine = 1-hexadecanoyl-2-(4Z,7Z,10Z,13Z,16Z,19Z-docosahexaenoyl)-sn-glycero-3-phosphoserine + ethanolamine [RHEA:41488]
  1-octadecanoyl-2-(5Z,8Z,11Z,14Z)-eicosatetraenoyl-sn-glycero-3-phosphoethanolamine + L-serine = 1-octadecanoyl-2-(5Z,8Z,11Z,14Z)-eicosatetraenoyl-sn-glycero-3-phosphoserine + ethanolamine [RHEA:41500]
  1-hexadecanoyl-2-(9Z-octadecenoyl)-sn-glycero-3-phosphoethanolamine + L-serine = 1-hexadecanoyl-2-(9Z-octadecenoyl)-sn-glycero-3-phospho-L-serine + ethanolamine [RHEA:41484]
  1-octadecanoyl-2-(9Z-octadecenoyl)-sn-glycero-3-phosphoethanolamine + L-serine = 1-octadecanoyl-2-(9Z-octadecenoyl)-sn-glycero-3-phospho-L-serine + ethanolamine [RHEA:40795]
  1-(1Z-octadecenyl)-2-(5Z,8Z,11Z,14Z- eicosatetraenoyl)-sn-glycero-3-phosphoethanolamine + L-serine = 1-(1Z-octadecenyl)-2-(5Z,8Z,11Z,14Z-eicosatetraenoyl)-sn-glycero-3-phospho-L-serine + ethanolamine [RHEA:41604]
  1-(1Z-octadecenyl)-2-(9Z-octadecenoyl)-sn-glycero-3-phosphoethanolamine + L-serine = 1-(1Z-octadecenyl)-2-(9Z-octadecenoyl)-sn-glycero-3-phospho-L-serine + ethanolamine [RHEA:41600]
  1-octadecanoyl-2-(4Z,7Z,10Z,13Z,16Z,19Z-docosahexaenoyl)-sn-glycero-3-phosphoethanolamine + L-serine = 1-octadecanoyl-2-(4Z,7Z,10Z,13Z,16Z,19Z-docosahexaenoyl)-sn-glycero-3-phosphoserine + ethanolamine [RHEA:41492]
  1-(1Z-octadecenyl)-2-(4Z,7Z,10Z,13Z,16Z,19Z-docosahexaenoyl)-sn-glycero-3-phosphoethanolamine + L-serine = 1-(1Z-octadecenyl)-2-(4Z,7Z,10Z,13Z,16Z,19Z-docosahexaenoyl)-sn-glycero-3-phospho-L-serine + ethanolamine [RHEA:41496]
Member: L-serine-phosphatidylethanolamine phosphatidyltransferase (EC 2.7.8.29). Genes: PTDSS2 (A0A673WVU0)
  a 1,2-diacyl-sn-glycero-3-phosphoethanolamine + L-serine = a 1,2-diacyl-sn-glycero-3-phospho-L-serine + ethanolamine [RHEA:27606]
  1-octadecanoyl-2-(4Z,7Z,10Z,13Z,16Z,19Z-docosahexaenoyl)-sn-glycero-3-phosphoethanolamine + L-serine = 1-octadecanoyl-2-(4Z,7Z,10Z,13Z,16Z,19Z-docosahexaenoyl)-sn-glycero-3-phosphoserine + ethanolamine [RHEA:41492]
  1-octadecanoyl-2-(5Z,8Z,11Z,14Z)-eicosatetraenoyl-sn-glycero-3-phosphoethanolamine + L-serine = 1-octadecanoyl-2-(5Z,8Z,11Z,14Z)-eicosatetraenoyl-sn-glycero-3-phosphoserine + ethanolamine [RHEA:41500]
  1-octadecanoyl-2-(9Z-octadecenoyl)-sn-glycero-3-phosphoethanolamine + L-serine = 1-octadecanoyl-2-(9Z-octadecenoyl)-sn-glycero-3-phospho-L-serine + ethanolamine [RHEA:40795]
  1-hexadecanoyl-2-(4Z,7Z,10Z,13Z,16Z,19Z-docosahexaenoyl)-sn-glycero-3-phosphoethanolamine + L-serine = 1-hexadecanoyl-2-(4Z,7Z,10Z,13Z,16Z,19Z-docosahexaenoyl)-sn-glycero-3-phosphoserine + ethanolamine [RHEA:41488]
  1-(1Z-octadecenyl)-2-(5Z,8Z,11Z,14Z- eicosatetraenoyl)-sn-glycero-3-phosphoethanolamine + L-serine = 1-(1Z-octadecenyl)-2-(5Z,8Z,11Z,14Z-eicosatetraenoyl)-sn-glycero-3-phospho-L-serine + ethanolamine [RHEA:41604]
  1-hexadecanoyl-2-(9Z-octadecenoyl)-sn-glycero-3-phosphoethanolamine + L-serine = 1-hexadecanoyl-2-(9Z-octadecenoyl)-sn-glycero-3-phospho-L-serine + ethanolamine [RHEA:41484]
  1-(1Z-octadecenyl)-2-(4Z,7Z,10Z,13Z,16Z,19Z-docosahexaenoyl)-sn-glycero-3-phosphoethanolamine + L-serine = 1-(1Z-octadecenyl)-2-(4Z,7Z,10Z,13Z,16Z,19Z-docosahexaenoyl)-sn-glycero-3-phospho-L-serine + ethanolamine [RHEA:41496]
  1-(1Z-octadecenyl)-2-(9Z-octadecenoyl)-sn-glycero-3-phosphoethanolamine + L-serine = 1-(1Z-octadecenyl)-2-(9Z-octadecenoyl)-sn-glycero-3-phospho-L-serine + ethanolamine [RHEA:41600]
Member: L-serine-phosphatidylethanolamine phosphatidyltransferase (EC 2.7.8.29). Genes: PTDSS2 (A0A673WLK2)
  a 1,2-diacyl-sn-glycero-3-phosphoethanolamine + L-serine = a 1,2-diacyl-sn-glycero-3-phospho-L-serine + ethanolamine [RHEA:27606]
  1-octadecanoyl-2-(4Z,7Z,10Z,13Z,16Z,19Z-docosahexaenoyl)-sn-glycero-3-phosphoethanolamine + L-serine = 1-octadecanoyl-2-(4Z,7Z,10Z,13Z,16Z,19Z-docosahexaenoyl)-sn-glycero-3-phosphoserine + ethanolamine [RHEA:41492]
  1-(1Z-octadecenyl)-2-(5Z,8Z,11Z,14Z- eicosatetraenoyl)-sn-glycero-3-phosphoethanolamine + L-serine = 1-(1Z-octadecenyl)-2-(5Z,8Z,11Z,14Z-eicosatetraenoyl)-sn-glycero-3-phospho-L-serine + ethanolamine [RHEA:41604]
  1-octadecanoyl-2-(5Z,8Z,11Z,14Z)-eicosatetraenoyl-sn-glycero-3-phosphoethanolamine + L-serine = 1-octadecanoyl-2-(5Z,8Z,11Z,14Z)-eicosatetraenoyl-sn-glycero-3-phosphoserine + ethanolamine [RHEA:41500]
  1-hexadecanoyl-2-(4Z,7Z,10Z,13Z,16Z,19Z-docosahexaenoyl)-sn-glycero-3-phosphoethanolamine + L-serine = 1-hexadecanoyl-2-(4Z,7Z,10Z,13Z,16Z,19Z-docosahexaenoyl)-sn-glycero-3-phosphoserine + ethanolamine [RHEA:41488]
  1-(1Z-octadecenyl)-2-(9Z-octadecenoyl)-sn-glycero-3-phosphoethanolamine + L-serine = 1-(1Z-octadecenyl)-2-(9Z-octadecenoyl)-sn-glycero-3-phospho-L-serine + ethanolamine [RHEA:41600]
  1-octadecanoyl-2-(9Z-octadecenoyl)-sn-glycero-3-phosphoethanolamine + L-serine = 1-octadecanoyl-2-(9Z-octadecenoyl)-sn-glycero-3-phospho-L-serine + ethanolamine [RHEA:40795]
  1-(1Z-octadecenyl)-2-(4Z,7Z,10Z,13Z,16Z,19Z-docosahexaenoyl)-sn-glycero-3-phosphoethanolamine + L-serine = 1-(1Z-octadecenyl)-2-(4Z,7Z,10Z,13Z,16Z,19Z-docosahexaenoyl)-sn-glycero-3-phospho-L-serine + ethanolamine [RHEA:41496]
  1-hexadecanoyl-2-(9Z-octadecenoyl)-sn-glycero-3-phosphoethanolamine + L-serine = 1-hexadecanoyl-2-(9Z-octadecenoyl)-sn-glycero-3-phospho-L-serine + ethanolamine [RHEA:41484]
Member: L-serine-phosphatidylethanolamine phosphatidyltransferase (EC 2.7.8.29). Genes: PTDSS2 (A0A673WX63)
  a 1,2-diacyl-sn-glycero-3-phosphoethanolamine + L-serine = a 1,2-diacyl-sn-glycero-3-phospho-L-serine + ethanolamine [RHEA:27606]
  1-(1Z-octadecenyl)-2-(4Z,7Z,10Z,13Z,16Z,19Z-docosahexaenoyl)-sn-glycero-3-phosphoethanolamine + L-serine = 1-(1Z-octadecenyl)-2-(4Z,7Z,10Z,13Z,16Z,19Z-docosahexaenoyl)-sn-glycero-3-phospho-L-serine + ethanolamine [RHEA:41496]
  1-octadecanoyl-2-(9Z-octadecenoyl)-sn-glycero-3-phosphoethanolamine + L-serine = 1-octadecanoyl-2-(9Z-octadecenoyl)-sn-glycero-3-phospho-L-serine + ethanolamine [RHEA:40795]
  1-(1Z-octadecenyl)-2-(9Z-octadecenoyl)-sn-glycero-3-phosphoethanolamine + L-serine = 1-(1Z-octadecenyl)-2-(9Z-octadecenoyl)-sn-glycero-3-phospho-L-serine + ethanolamine [RHEA:41600]
  1-hexadecanoyl-2-(4Z,7Z,10Z,13Z,16Z,19Z-docosahexaenoyl)-sn-glycero-3-phosphoethanolamine + L-serine = 1-hexadecanoyl-2-(4Z,7Z,10Z,13Z,16Z,19Z-docosahexaenoyl)-sn-glycero-3-phosphoserine + ethanolamine [RHEA:41488]
  1-(1Z-octadecenyl)-2-(5Z,8Z,11Z,14Z- eicosatetraenoyl)-sn-glycero-3-phosphoethanolamine + L-serine = 1-(1Z-octadecenyl)-2-(5Z,8Z,11Z,14Z-eicosatetraenoyl)-sn-glycero-3-phospho-L-serine + ethanolamine [RHEA:41604]
  1-octadecanoyl-2-(4Z,7Z,10Z,13Z,16Z,19Z-docosahexaenoyl)-sn-glycero-3-phosphoethanolamine + L-serine = 1-octadecanoyl-2-(4Z,7Z,10Z,13Z,16Z,19Z-docosahexaenoyl)-sn-glycero-3-phosphoserine + ethanolamine [RHEA:41492]
  1-octadecanoyl-2-(5Z,8Z,11Z,14Z)-eicosatetraenoyl-sn-glycero-3-phosphoethanolamine + L-serine = 1-octadecanoyl-2-(5Z,8Z,11Z,14Z)-eicosatetraenoyl-sn-glycero-3-phosphoserine + ethanolamine [RHEA:41500]
  1-hexadecanoyl-2-(9Z-octadecenoyl)-sn-glycero-3-phosphoethanolamine + L-serine = 1-hexadecanoyl-2-(9Z-octadecenoyl)-sn-glycero-3-phospho-L-serine + ethanolamine [RHEA:41484]
Member: L-serine-phosphatidylethanolamine phosphatidyltransferase (EC 2.7.8.29). Genes: PTDSS2 (A0A673WLB7)
  a 1,2-diacyl-sn-glycero-3-phosphoethanolamine + L-serine = a 1,2-diacyl-sn-glycero-3-phospho-L-serine + ethanolamine [RHEA:27606]
  1-(1Z-octadecenyl)-2-(4Z,7Z,10Z,13Z,16Z,19Z-docosahexaenoyl)-sn-glycero-3-phosphoethanolamine + L-serine = 1-(1Z-octadecenyl)-2-(4Z,7Z,10Z,13Z,16Z,19Z-docosahexaenoyl)-sn-glycero-3-phospho-L-serine + ethanolamine [RHEA:41496]
  1-(1Z-octadecenyl)-2-(9Z-octadecenoyl)-sn-glycero-3-phosphoethanolamine + L-serine = 1-(1Z-octadecenyl)-2-(9Z-octadecenoyl)-sn-glycero-3-phospho-L-serine + ethanolamine [RHEA:41600]
  1-octadecanoyl-2-(9Z-octadecenoyl)-sn-glycero-3-phosphoethanolamine + L-serine = 1-octadecanoyl-2-(9Z-octadecenoyl)-sn-glycero-3-phospho-L-serine + ethanolamine [RHEA:40795]
  1-hexadecanoyl-2-(4Z,7Z,10Z,13Z,16Z,19Z-docosahexaenoyl)-sn-glycero-3-phosphoethanolamine + L-serine = 1-hexadecanoyl-2-(4Z,7Z,10Z,13Z,16Z,19Z-docosahexaenoyl)-sn-glycero-3-phosphoserine + ethanolamine [RHEA:41488]
  1-octadecanoyl-2-(4Z,7Z,10Z,13Z,16Z,19Z-docosahexaenoyl)-sn-glycero-3-phosphoethanolamine + L-serine = 1-octadecanoyl-2-(4Z,7Z,10Z,13Z,16Z,19Z-docosahexaenoyl)-sn-glycero-3-phosphoserine + ethanolamine [RHEA:41492]
  1-hexadecanoyl-2-(9Z-octadecenoyl)-sn-glycero-3-phosphoethanolamine + L-serine = 1-hexadecanoyl-2-(9Z-octadecenoyl)-sn-glycero-3-phospho-L-serine + ethanolamine [RHEA:41484]
  1-(1Z-octadecenyl)-2-(5Z,8Z,11Z,14Z- eicosatetraenoyl)-sn-glycero-3-phosphoethanolamine + L-serine = 1-(1Z-octadecenyl)-2-(5Z,8Z,11Z,14Z-eicosatetraenoyl)-sn-glycero-3-phospho-L-serine + ethanolamine [RHEA:41604]
  1-octadecanoyl-2-(5Z,8Z,11Z,14Z)-eicosatetraenoyl-sn-glycero-3-phosphoethanolamine + L-serine = 1-octadecanoyl-2-(5Z,8Z,11Z,14Z)-eicosatetraenoyl-sn-glycero-3-phosphoserine + ethanolamine [RHEA:41500]
Member: L-serine-phosphatidylethanolamine phosphatidyltransferase (EC 2.7.8.29). Genes: PTDSS2 (A0A673WLU7)
  a 1,2-diacyl-sn-glycero-3-phosphoethanolamine + L-serine = a 1,2-diacyl-sn-glycero-3-phospho-L-serine + ethanolamine [RHEA:27606]
  1-(1Z-octadecenyl)-2-(9Z-octadecenoyl)-sn-glycero-3-phosphoethanolamine + L-serine = 1-(1Z-octadecenyl)-2-(9Z-octadecenoyl)-sn-glycero-3-phospho-L-serine + ethanolamine [RHEA:41600]
  1-octadecanoyl-2-(5Z,8Z,11Z,14Z)-eicosatetraenoyl-sn-glycero-3-phosphoethanolamine + L-serine = 1-octadecanoyl-2-(5Z,8Z,11Z,14Z)-eicosatetraenoyl-sn-glycero-3-phosphoserine + ethanolamine [RHEA:41500]
  1-octadecanoyl-2-(9Z-octadecenoyl)-sn-glycero-3-phosphoethanolamine + L-serine = 1-octadecanoyl-2-(9Z-octadecenoyl)-sn-glycero-3-phospho-L-serine + ethanolamine [RHEA:40795]
  1-(1Z-octadecenyl)-2-(4Z,7Z,10Z,13Z,16Z,19Z-docosahexaenoyl)-sn-glycero-3-phosphoethanolamine + L-serine = 1-(1Z-octadecenyl)-2-(4Z,7Z,10Z,13Z,16Z,19Z-docosahexaenoyl)-sn-glycero-3-phospho-L-serine + ethanolamine [RHEA:41496]
  1-hexadecanoyl-2-(9Z-octadecenoyl)-sn-glycero-3-phosphoethanolamine + L-serine = 1-hexadecanoyl-2-(9Z-octadecenoyl)-sn-glycero-3-phospho-L-serine + ethanolamine [RHEA:41484]
  1-hexadecanoyl-2-(4Z,7Z,10Z,13Z,16Z,19Z-docosahexaenoyl)-sn-glycero-3-phosphoethanolamine + L-serine = 1-hexadecanoyl-2-(4Z,7Z,10Z,13Z,16Z,19Z-docosahexaenoyl)-sn-glycero-3-phosphoserine + ethanolamine [RHEA:41488]
  1-octadecanoyl-2-(4Z,7Z,10Z,13Z,16Z,19Z-docosahexaenoyl)-sn-glycero-3-phosphoethanolamine + L-serine = 1-octadecanoyl-2-(4Z,7Z,10Z,13Z,16Z,19Z-docosahexaenoyl)-sn-glycero-3-phosphoserine + ethanolamine [RHEA:41492]
  1-(1Z-octadecenyl)-2-(5Z,8Z,11Z,14Z- eicosatetraenoyl)-sn-glycero-3-phosphoethanolamine + L-serine = 1-(1Z-octadecenyl)-2-(5Z,8Z,11Z,14Z-eicosatetraenoyl)-sn-glycero-3-phospho-L-serine + ethanolamine [RHEA:41604]
Member: L-serine-phosphatidylethanolamine phosphatidyltransferase (EC 2.7.8.29). Genes: PTDSS2 (A0A673WL28)
  a 1,2-diacyl-sn-glycero-3-phosphoethanolamine + L-serine = a 1,2-diacyl-sn-glycero-3-phospho-L-serine + ethanolamine [RHEA:27606]
  1-(1Z-octadecenyl)-2-(5Z,8Z,11Z,14Z- eicosatetraenoyl)-sn-glycero-3-phosphoethanolamine + L-serine = 1-(1Z-octadecenyl)-2-(5Z,8Z,11Z,14Z-eicosatetraenoyl)-sn-glycero-3-phospho-L-serine + ethanolamine [RHEA:41604]
  1-hexadecanoyl-2-(9Z-octadecenoyl)-sn-glycero-3-phosphoethanolamine + L-serine = 1-hexadecanoyl-2-(9Z-octadecenoyl)-sn-glycero-3-phospho-L-serine + ethanolamine [RHEA:41484]
  1-(1Z-octadecenyl)-2-(4Z,7Z,10Z,13Z,16Z,19Z-docosahexaenoyl)-sn-glycero-3-phosphoethanolamine + L-serine = 1-(1Z-octadecenyl)-2-(4Z,7Z,10Z,13Z,16Z,19Z-docosahexaenoyl)-sn-glycero-3-phospho-L-serine + ethanolamine [RHEA:41496]
  1-octadecanoyl-2-(9Z-octadecenoyl)-sn-glycero-3-phosphoethanolamine + L-serine = 1-octadecanoyl-2-(9Z-octadecenoyl)-sn-glycero-3-phospho-L-serine + ethanolamine [RHEA:40795]
  1-hexadecanoyl-2-(4Z,7Z,10Z,13Z,16Z,19Z-docosahexaenoyl)-sn-glycero-3-phosphoethanolamine + L-serine = 1-hexadecanoyl-2-(4Z,7Z,10Z,13Z,16Z,19Z-docosahexaenoyl)-sn-glycero-3-phosphoserine + ethanolamine [RHEA:41488]
  1-octadecanoyl-2-(5Z,8Z,11Z,14Z)-eicosatetraenoyl-sn-glycero-3-phosphoethanolamine + L-serine = 1-octadecanoyl-2-(5Z,8Z,11Z,14Z)-eicosatetraenoyl-sn-glycero-3-phosphoserine + ethanolamine [RHEA:41500]
  1-(1Z-octadecenyl)-2-(9Z-octadecenoyl)-sn-glycero-3-phosphoethanolamine + L-serine = 1-(1Z-octadecenyl)-2-(9Z-octadecenoyl)-sn-glycero-3-phospho-L-serine + ethanolamine [RHEA:41600]
  1-octadecanoyl-2-(4Z,7Z,10Z,13Z,16Z,19Z-docosahexaenoyl)-sn-glycero-3-phosphoethanolamine + L-serine = 1-octadecanoyl-2-(4Z,7Z,10Z,13Z,16Z,19Z-docosahexaenoyl)-sn-glycero-3-phosphoserine + ethanolamine [RHEA:41492]
Member: L-serine-phosphatidylethanolamine phosphatidyltransferase (EC 2.7.8.29). Genes: PTDSS1 (A0A674A0K6)
  a 1,2-diacyl-sn-glycero-3-phosphoethanolamine + L-serine = a 1,2-diacyl-sn-glycero-3-phospho-L-serine + ethanolamine [RHEA:27606]
  a 1,2-diacyl-sn-glycero-3-phosphocholine + L-serine = a 1,2-diacyl-sn-glycero-3-phospho-L-serine + choline [RHEA:45088]

Pathway: phosphatidylserine biosynthesis (phospholipid metabolism) in Salmo trutta.
